Pathway: beta-Lactam resistance - Thermosipho melanesiensis
KEGG pathway tme01501
Organism: Thermosipho melanesiensis (Prokaryotes > Bacteria > Thermotogota > Thermosipho)
Projected from a reference pathway through KEGG orthologs, so not all of it need apply to this organism.
Class: Human Diseases > Drug resistance: antimicrobial

## Interactions and regulation (reference wiring, genes placed by orthology)
* beta-Lactam antibiotics inhibits Tmel_0379 [mrcA], Tmel_1175 [mrdA] and Tmel_1726 [ftsI].

## Genes
* Tmel_0689: glycoside hydrolase, family 3 domain protein [K01207; EC 3.2.1.52]
* Tmel_0379: glycosyl transferase, family 51 [K05366; EC 2.4.99.28, 3.4.16.4]
* Tmel_1175: Peptidoglycan glycosyltransferase [K05515; EC 3.4.16.4]
* Tmel_1726: Peptidoglycan glycosyltransferase [K03587; EC 3.4.16.4]
